Coenzyme A biosynthesis in Ulvibacter litoralis

Class: Cofactor biosynthesis. Proteins placed by automatic annotation (unreviewed entries).

Sub-pathway: CoA from (R)-pantothenate
Step 1 of 5: pantothenate kinase (EC 2.7.1.33). Genes: coaX (SAMN05421855_101344, A0A1G7CFB0)
  (R)-pantothenate + ATP = (R)-4'-phosphopantothenate + ADP + H(+) [RHEA:16373]
Step 3 of 5: phosphopantothenoylcysteine decarboxylase (EC 4.1.1.36); phosphopantothenate--cysteine ligase (CTP) (EC 6.3.2.5). Genes: coaBC (SAMN05421855_10242, A0A1G7ELX9)
  N-[(R)-4-phosphopantothenoyl]-L-cysteine + H(+) = (R)-4'-phosphopantetheine + CO2 [RHEA:16793]
  (R)-4'-phosphopantothenate + L-cysteine + CTP = N-[(R)-4-phosphopantothenoyl]-L-cysteine + CMP + diphosphate + H(+) [RHEA:19397]
Step 4 of 5: pantetheine-phosphate adenylyltransferase (EC 2.7.7.3). Genes: coaD (SAMN05421855_1087, A0A1G7J0J6)
  (R)-4'-phosphopantetheine + ATP + H(+) = 3'-dephospho-CoA + diphosphate [RHEA:19801]
Step 5 of 5: dephospho-CoA kinase (EC 2.7.1.24). Genes: coaE (SAMN05421855_10249, A0A1G7ENA6)
  3'-dephospho-CoA + ATP = ADP + CoA + H(+) [RHEA:18245]
